Organism: Flaviaesturariibacter aridisoli. Proteins placed by automatic annotation (unreviewed entries).

Sub-pathway: spermidine from putrescine
Step 1 of 1: spermidine synthase (EC 2.5.1.16). Genes: speE (E0486_17350, A0A4R4DUR4)
  S-adenosyl 3-(methylsulfanyl)propylamine + putrescine = S-methyl-5'-thioadenosine + spermidine + H(+) [RHEA:12721]

Pathway: spermidine biosynthesis (amine and polyamine biosynthesis) in Flaviaesturariibacter aridisoli.
